FAD biosynthesis in Kribbella steppae

Class: Cofactor biosynthesis. Proteins placed by automatic annotation (unreviewed entries).

Sub-pathway: FAD from FMN
Step 1 of 1: FAD synthase (EC 2.7.7.2); riboflavin kinase (EC 2.7.1.26). Genes: EV652_109308 (A0A4R2H904)
  FMN + ATP + H(+) = FAD + diphosphate [RHEA:17237]
  riboflavin + ATP = FMN + ADP + H(+) [RHEA:14357]
